MapMan bin: Lipid metabolism > fatty acid biosynthesis > fatty acid desaturation
Species: Prasinoderma coloniale
Database: MapMan bin assignment (PLAZA 5.0)
Identifier: 5.1.7
Parent bin: Lipid metabolism > fatty acid biosynthesis
Child terms with annotated genes: Lipid metabolism > fatty acid biosynthesis > fatty acid desaturation > electron supply (1); Lipid metabolism > fatty acid biosynthesis > fatty acid desaturation > delta-9 stearoyl-ACP desaturase (1); Lipid metabolism > fatty acid biosynthesis > fatty acid desaturation > delta-12/delta-15 fatty acid desaturase (FAD2/3/6-8) (5); Lipid metabolism > fatty acid biosynthesis > fatty acid desaturation > trans-delta-3-hexadecenoic acid phosphatidylglycerol desaturase (FAD4) (1); Lipid metabolism > fatty acid biosynthesis > fatty acid desaturation > delta-7/delta-9 fatty acid desaturase (FAD5/ADS) (2)

Lipid metabolism > fatty acid biosynthesis > fatty acid desaturation > electron supply (1):
PRCOL_00000579

Lipid metabolism > fatty acid biosynthesis > fatty acid desaturation > delta-9 stearoyl-ACP desaturase (1):
- PRCOL_00005280

Lipid metabolism > fatty acid biosynthesis > fatty acid desaturation > delta-12/delta-15 fatty acid desaturase (FAD2/3/6-8) (5):
- PRCOL_00000151
- PRCOL_00003680
- PRCOL_00004400
- PRCOL_00004839
- PRCOL_00005151

Lipid metabolism > fatty acid biosynthesis > fatty acid desaturation > trans-delta-3-hexadecenoic acid phosphatidylglycerol desaturase (FAD4) (1):
- PRCOL_00003954

Lipid metabolism > fatty acid biosynthesis > fatty acid desaturation > delta-7/delta-9 fatty acid desaturase (FAD5/ADS) (2):
PRCOL_00002307, PRCOL_00003355
